One subsystem of EMBL GEMs Scytonema hofmanni UTEX 2349, a genome-scale metabolic model of Scytonema hofmanni UTEX 2349: 6 reactions and 4 genes.
The model file names no subsystems; reactions are grouped by the subsystem or pathway that their identifiers have in BiGG, VMH, KEGG or MetaCyc, so a group may be only a fragment of its pathway.

1. Oxygen Independent coproporphyrinogen-III oxidase
   2 S-Adenosyl-L-methionine + Coproporphyrinogen III + 2 NADPH + 2 Ferredoxin (oxidized form 4:2) => 2 CO2 + 2 5'-Deoxyadenosine + 2 H+ + 2 L-Methionine + 2 NADP+ + Protoporphyrinogen IX + 2 Ferredoxin (reduced form 4:2)  (cytosol)
   Genes: WP_029637908.1

2. Hydroxymethylpyrimidine kinase (CTP)
   4-Amino-5-hydroxymethyl-2-methylpyrimidine + CTP => 4-Amino-2-methyl-5-phosphomethylpyrimidine + CDP + H+  (cytosol)
   Genes: WP_029633658.1

3. Hydroxymethylpyrimidine kinase (UTP)
   4-Amino-5-hydroxymethyl-2-methylpyrimidine + UTP => 4-Amino-2-methyl-5-phosphomethylpyrimidine + H+ + UDP  (cytosol)
   Genes: WP_029633658.1

4. Hydroxymethylpyrimidine kinase (GTP)
   4-Amino-5-hydroxymethyl-2-methylpyrimidine + GTP => 4-Amino-2-methyl-5-phosphomethylpyrimidine + GDP + H+  (cytosol)
   Genes: WP_029633658.1

5. 5,10-methylenetetrahydrofolate reductase (FADH2), EC 1.7.99.5
   FADH2 + H+ + 5,10-Methylenetetrahydrofolate => 5-Methyltetrahydrofolate + FAD  (cytosol)
   Genes: WP_029634558.1

6. Phosphopantothenate-cysteine ligase, EC 6.3.2.5
   D-4'-Phosphopantothenate + CTP + L-Cysteine => N-((R)-4-Phosphopantothenoyl)-L-cysteine + CDP + H+ + Phosphate  (cytosol)
   Genes: WP_029634576.1

Genes: WP_029637908.1, WP_029633658.1, WP_029634558.1, WP_029634576.1

Subsystem: Vitamins and Cofactor Biosynthesis